Riboflavin metabolism - Effusibacillus dendaii
KEGG pathway eff00740
Organism: Effusibacillus dendaii (Prokaryotes > Bacteria > Bacilli > Effusibacillus)
Projected from a reference pathway through KEGG orthologs, so not all of it need apply to this organism.
Class: Metabolism > Metabolism of cofactors and vitamins

## Riboflavin biosynthesis, plants and bacteria, GTP => riboflavin/FMN/FAD (module M00125, complete in this genome)
(1) GTP => 2,5-Diamino-6-(5-phospho-D-ribosylamino)pyrimidin-4(3H)-one. GTP + 4 H2O <=> Formate + 2,5-Diamino-6-(5-phospho-D-ribosylamino)pyrimidin-4(3H)-one + 2 Orthophosphate (R00425, EC 3.5.4.25). Catalysed by 3,4-dihydroxy 2-butanone 4-phosphate synthase / GTP cyclohydrolase II: skT53_05950, ribBA (skT53_07880).
(2) 2,5-Diamino-6-(5-phospho-D-ribosylamino)pyrimidin-4(3H)-one => 5-Amino-6-(5'-phosphoribosylamino)uracil. 2,5-Diamino-6-(5-phospho-D-ribosylamino)pyrimidin-4(3H)-one + H2O <=> 5-Amino-6-(5'-phosphoribosylamino)uracil + Ammonia (R03459, EC 3.5.4.26). Catalysed by diaminohydroxyphosphoribosylaminopyrimidine deaminase / 5-amino-6-(5-phosphoribosylamino)uracil reductase: ribD (skT53_07900).
(3) 5-Amino-6-(5'-phosphoribosylamino)uracil => 5-Amino-6-(5'-phospho-D-ribitylamino)uracil. 5-Amino-6-(5'-phospho-D-ribitylamino)uracil + NADP+ <=> 5-Amino-6-(5'-phosphoribosylamino)uracil + NADPH + H+ (R03458, EC 1.1.1.193). Catalysed by diaminohydroxyphosphoribosylaminopyrimidine deaminase / 5-amino-6-(5-phosphoribosylamino)uracil reductase: ribD.
(4) 5-Amino-6-(5'-phospho-D-ribitylamino)uracil => 5-Amino-6-(1-D-ribitylamino)uracil. 5-Amino-6-(5'-phospho-D-ribitylamino)uracil + H2O <=> 5-Amino-6-(1-D-ribitylamino)uracil + Orthophosphate (R07280, EC 3.1.3.104). Catalysed by 5-amino-6-(5-phospho-D-ribitylamino)uracil phosphatase: skT53_19800.
(5) New starting compound: D-Ribulose 5-phosphate => L-3,4-Dihydroxybutan-2-one 4-phosphate. D-Ribulose 5-phosphate <=> L-3,4-Dihydroxybutan-2-one 4-phosphate + Formate (R07281, EC 4.1.99.12). Catalysed by 3,4-dihydroxy 2-butanone 4-phosphate synthase / GTP cyclohydrolase II: skT53_05950, ribBA.
(6) 5-Amino-6-(1-D-ribitylamino)uracil + L-3,4-Dihydroxybutan-2-one 4-phosphate => 6,7-Dimethyl-8-(D-ribityl)lumazine. 5-Amino-6-(1-D-ribitylamino)uracil + L-3,4-Dihydroxybutan-2-one 4-phosphate <=> 6,7-Dimethyl-8-(D-ribityl)lumazine + 2 H2O + Orthophosphate (R04457, EC 2.5.1.78). Catalysed by 6,7-dimethyl-8-ribityllumazine synthase: ribH (skT53_07870).
(7) 6,7-Dimethyl-8-(D-ribityl)lumazine => Riboflavin. 2 6,7-Dimethyl-8-(D-ribityl)lumazine <=> Riboflavin + 5-Amino-6-(1-D-ribitylamino)uracil (R00066, EC 2.5.1.9). Catalysed by riboflavin synthase: skT53_07890.
(8) Riboflavin => FMN. ATP + Riboflavin <=> ADP + FMN (R00549, EC 2.7.1.26). Catalysed by riboflavin kinase / FMN adenylyltransferase: skT53_02950.
(9) FMN => FAD. ATP + FMN <=> Diphosphate + FAD (R00161, EC 2.7.7.2). Catalysed by riboflavin kinase / FMN adenylyltransferase: skT53_02950.

## Further reactions
Reduced FMN => Dimethylbenzimidazole. Reduced FMN + Oxygen <=> Dimethylbenzimidazole + D-Erythrose 4-phosphate + H2O (R09083, EC 1.13.11.79). Catalysed by 5,6-dimethylbenzimidazole synthase: skT53_30580.
Dimethylallyl phosphate + Reduced FMN => Prenylated FMNH2. Dimethylallyl phosphate + Reduced FMN <=> Prenylated FMNH2 + Orthophosphate (R11225, EC 2.5.1.129). Catalysed by flavin prenyltransferase: ubiX (skT53_32290), bsdB (skT53_33710).
FAD => FADH2. FAD + NADPH + H+ <=> FADH2 + NADP+ (R09520, EC 1.5.1.45). Catalysed by FAD reductase [NAD(P)H]: skT53_06260.
FAD => FADH2. FADH2 + NAD+ <=> FAD + NADH + H+ (R09748, EC 1.5.1.45). Catalysed by FAD reductase [NAD(P)H]: skT53_06260.
Dimethylallyl diphosphate => Dimethylallyl phosphate. Dimethylallyl diphosphate + H2O <=> Dimethylallyl phosphate + Orthophosphate (R12896, EC 3.6.1.-). Catalysed by ADP-ribose diphosphatase: nudF (skT53_08190).

## Modules complete in this genome
Riboflavin biosynthesis, plants and bacteria, GTP => riboflavin/FMN/FAD (M00125)
